Organism: Gimesia chilikensis. Proteins placed by automatic annotation (unreviewed entries).

Sub-pathway: 1-deoxy-D-xylulose 5-phosphate from D-glyceraldehyde 3-phosphate and pyruvate
Step 1 of 1: 1-deoxy-D-xylulose-5-phosphate synthase (EC 2.2.1.7). Genes: dxs_1 (HG66A1_12560, A0A517PJJ6)
  D-glyceraldehyde 3-phosphate + pyruvate + H(+) = 1-deoxy-D-xylulose 5-phosphate + CO2 [RHEA:12605]

Pathway: 1-deoxy-D-xylulose 5-phosphate biosynthesis (metabolic intermediate biosynthesis) in Gimesia chilikensis.
